A KEGG organism pathway
Organism: Neorickettsia findlayensis (Prokaryotes > Bacteria > Alphaproteobacteria > Neorickettsia)
The steps and any description are KEGG's general ones. This genome's genes are matched to them by orthology.

Interactions and regulation (reference wiring, genes placed by orthology):
  GP480_00015 [pleC] activates GP480_02065 [pleD] by phosphorylation.
  GP480_02065 [pleD] is linked to 3',5'-Cyclic diGMP (relation type not given).

Genes:
  GP480_00270: phosphate ABC transporter substrate-binding protein [K02040]
  GP480_00615: Do family serine endopeptidase [K04771; EC 3.4.21.107]
  GP480_03475: heme A synthase [K02259; EC 1.17.99.9]
  dnaA (GP480_01010): chromosomal replication initiator protein DnaA [K02313]
  GP480_01430: glutamine synthetase [K01915; EC 6.3.1.2]
  GP480_02830: glutamine synthetase [K01915; EC 6.3.1.2]
  GP480_00015: sensor histidine kinase [K07716; EC 2.7.13.3]
  GP480_02065: PleD family two-component system response regulator [K02488; EC 2.7.7.65]
  GP480_01470: response regulator [K13587; EC 2.7.13.3]
  GP480_00900: response regulator [K13584]
  petA (GP480_02515): ubiquinol-cytochrome c reductase iron-sulfur subunit [K00411; EC 7.1.1.8]
  GP480_02520: cytochrome b [K00412]
  GP480_02525: cytochrome c1 [K00413]
  GP480_01890: c-type cytochrome [K08738]
  GP480_03235: TolC family protein [K12340]

This pathway is Two-component system - Neorickettsia findlayensis.
KEGG pathway nef02020
Class: Environmental Information Processing > Signal transduction
